Clusters of the STRING functional association network
Organism: Brachypodium distachyon
Each line gives the genes, then the name.

LOC100822017, LOC100833350, LOC100834046, I1I6K3_BRADI, I1ICW1_BRADI -> Mixed, incl. Nitrate transporter, and Suberin biosynthetic process
LOC100842952, LOC106866091, LOC100822947, LOC104583106, I1HJ41_BRADI -> Dipeptide transport, and ABC transporters
LOC100828438, C3SA89_BRADI, I1GP09_BRADI, I1GZQ5_BRADI, I1HWL1_BRADI, I1I6E4_BRADI, I1IF08_BRADI -> Mixed, incl. Acinus, RNA recognition motif, and HDACs deacetylate histones
A0A2K2DE13, I1H9W0_BRADI, I1HMI5_BRADI, I1HXW5_BRADI, I1IDC5_BRADI -> Vacuolar import/degradation Vid27, and Phospholipase A1-II
LOC100823482, I1H6S9_BRADI, I1HPE6_BRADI, I1J0H9_BRADI, I1J0I0_BRADI, I1J3V9_BRADI -> Peptidase S8, subtilisin, Asp-active site, and Suberin biosynthetic process
LOC100828757, A0A2K2CJ48, I1GM17_BRADI, I1H2E1_BRADI, I1IFH4_BRADI -> Meiosis-specific protein ASY3-like, and Protein NDR1-like
LOC100831537, A0A0Q3GPD8, LOC100830433, A0A0Q3I4R9, LOC100826774, LOC100846792, A0A0Q3S834, A0A2K2CJ66, LOC100844426, I1GKX1_BRADI, I1HCK6_BRADI, I1HEC2_BRADI, I1HHM1_BRADI, I1HPA0_BRADI, I1HPA3_BRADI, I1HRM8_BRADI, I1HRW9_BRADI, I1HYM4_BRADI, I1I6P8_BRADI, I1ID07_BRADI, I1IPF7_BRADI, I1IQA0_BRADI, I1ISW6_BRADI -> Mixed, incl. ATP-binding cassette transporter, PDR-like subfamily G, domain 2, and 28kDa heat- and acid-stable phosphoprotein
LOC100831537, LOC100830433, A0A0Q3I4R9, LOC100826774, LOC100846792, A0A0Q3S834, A0A2K2CJ66, LOC100844426, I1HEC2_BRADI, I1HPA0_BRADI, I1HPA3_BRADI, I1HYM4_BRADI, I1ID07_BRADI, I1IPF7_BRADI, I1ISW6_BRADI -> ATP-binding cassette transporter, PDR-like subfamily G, domain 2, and ABC-2 family transporter protein
LOC100830433, LOC100844426, I1HPA3_BRADI, I1IPF7_BRADI, I1ISW6_BRADI -> ATP-binding cassette transporter, PDR-like subfamily G, domain 2, and ABC-2 family transporter protein
LOC100831537, A0A0Q3I4R9, LOC100846792, A0A0Q3S834, I1HYM4_BRADI, I1ID07_BRADI -> ABC-transporter, N-terminal domain, and Phenylcoumaran benzylic ether reductase-like
I1HCK6_BRADI, I1HHM1_BRADI, I1HRM8_BRADI, I1HRW9_BRADI, I1IQA0_BRADI -> 28kDa heat- and acid-stable phosphoprotein, and RMND1/Sif2-Sif3/Mrx10, DUF155
A0A0Q3E8B7, A0A0Q3EIH1, A0A0Q3F730, A0A0Q3FCG4, LOC100824129, LOC100842279, A0A0Q3HHW2, LOC100830831, LOC100840177, A0A0Q3IMQ0, LOC100821294, A0A0Q3KX85, LOC100842896, LOC100840590, A0A2K2CKR5, LOC100842590, A0A2K2CST4, A0A2K2CUR4, A0A2K2CUR9, A0A2K2DII5, I1GRK7_BRADI, I1GVX7_BRADI, I1GWE5_BRADI, I1GY03_BRADI, I1GZH9_BRADI, I1H1H2_BRADI, I1H219_BRADI, I1H6F0_BRADI, I1H931_BRADI, I1HAE6_BRADI, I1HBL0_BRADI, I1HH80_BRADI, I1HIS1_BRADI, I1HNZ3_BRADI, I1HR10_BRADI, I1HTA4_BRADI, I1HTF1_BRADI, I1HTF2_BRADI, I1HVH4_BRADI, I1HWM9_BRADI, I1HXQ7_BRADI, I1HYC6_BRADI, I1HZY8_BRADI, I1I6X3_BRADI, I1I827_BRADI, I1IAB2_BRADI, I1IF87_BRADI, I1IFC9_BRADI, I1IHI2_BRADI, I1IJV4_BRADI, I1IJV5_BRADI, I1IKR1_BRADI, I1ILR2_BRADI, I1INJ8_BRADI, I1IQG8_BRADI, I1ITB5_BRADI, I1IV57_BRADI, I1J1V9_BRADI -> Mixed, incl. Multicopper oxidase, and P-type ATPase, subfamily IB
A0A0Q3E8B7, A0A0Q3EIH1, A0A0Q3F730, A0A0Q3FCG4, LOC100824129, LOC100842279, A0A0Q3HHW2, LOC100830831, LOC100840177, A0A0Q3IMQ0, A0A0Q3KX85, LOC100842896, LOC100840590, A0A2K2CKR5, LOC100842590, A0A2K2CST4, A0A2K2CUR4, I1GWE5_BRADI, I1GY03_BRADI, I1H1H2_BRADI, I1H219_BRADI, I1H931_BRADI, I1HAE6_BRADI, I1HBL0_BRADI, I1HH80_BRADI, I1HIS1_BRADI, I1HR10_BRADI, I1HTA4_BRADI, I1HTF1_BRADI, I1HTF2_BRADI, I1HVH4_BRADI, I1HWM9_BRADI, I1HYC6_BRADI, I1HZY8_BRADI, I1I6X3_BRADI, I1I827_BRADI, I1IAB2_BRADI, I1IF87_BRADI, I1IHI2_BRADI, I1IJV4_BRADI, I1IJV5_BRADI, I1ILR2_BRADI, I1IQG8_BRADI, I1ITB5_BRADI, I1IV57_BRADI -> Mixed, incl. Laccase, first cupredoxin domain, and P-type ATPase, subfamily IB
A0A0Q3E8B7, A0A0Q3EIH1, A0A0Q3F730, A0A0Q3FCG4, LOC100824129, LOC100842279, A0A0Q3HHW2, LOC100830831, LOC100840177, A0A0Q3IMQ0, A0A0Q3KX85, LOC100842896, LOC100840590, A0A2K2CKR5, LOC100842590, A0A2K2CST4, I1GWE5_BRADI, I1GY03_BRADI, I1H1H2_BRADI, I1H219_BRADI, I1H931_BRADI, I1HAE6_BRADI, I1HBL0_BRADI, I1HH80_BRADI, I1HIS1_BRADI, I1HR10_BRADI, I1HTA4_BRADI, I1HVH4_BRADI, I1HWM9_BRADI, I1HYC6_BRADI, I1HZY8_BRADI, I1I6X3_BRADI, I1I827_BRADI, I1IAB2_BRADI, I1IF87_BRADI, I1IHI2_BRADI, I1ILR2_BRADI, I1IQG8_BRADI, I1ITB5_BRADI, I1IV57_BRADI -> Multicopper oxidase, and P-type ATPase, subfamily IB
A0A0Q3E8B7, A0A0Q3F730, A0A0Q3FCG4, LOC100840177, A0A0Q3IMQ0, LOC100842896, A0A2K2CKR5, A0A2K2CST4, I1GWE5_BRADI, I1H1H2_BRADI, I1H931_BRADI, I1HAE6_BRADI, I1HH80_BRADI, I1HR10_BRADI, I1HTA4_BRADI, I1HYC6_BRADI, I1I6X3_BRADI, I1I827_BRADI, I1IF87_BRADI, I1IQG8_BRADI, I1IV57_BRADI -> Mixed, incl. P-type ATPase, subfamily IB, and Protein SODIUM POTASSIUM ROOT DEFECTIVE 1-3/ATX1
A0A0Q3E8B7, A0A0Q3F730, A0A0Q3FCG4, LOC100840177, A0A2K2CKR5, A0A2K2CST4, I1GWE5_BRADI, I1H1H2_BRADI, I1H931_BRADI, I1HAE6_BRADI, I1HH80_BRADI, I1HR10_BRADI, I1HYC6_BRADI, I1I6X3_BRADI, I1I827_BRADI, I1IQG8_BRADI -> Mixed, incl. P-type ATPase, subfamily IB, and Protein SODIUM POTASSIUM ROOT DEFECTIVE 1-3/ATX1
A0A0Q3E8B7, LOC100840177, A0A2K2CKR5, I1GWE5_BRADI, I1H931_BRADI, I1HAE6_BRADI, I1HH80_BRADI, I1HR10_BRADI, I1HYC6_BRADI, I1I827_BRADI, I1IQG8_BRADI -> P-type ATPase, subfamily IB, and Protein SODIUM POTASSIUM ROOT DEFECTIVE 1-3/ATX1
A0A0Q3E8B7, A0A2K2CKR5, I1GWE5_BRADI, I1HYC6_BRADI, I1I827_BRADI -> P-type monovalent copper transporter activity, and P-type zinc transporter activity
A0A0Q3EIH1, LOC100824129, A0A0Q3HHW2, LOC100830831, A0A0Q3KX85, LOC100840590, I1GY03_BRADI, I1H219_BRADI, I1HBL0_BRADI, I1HIS1_BRADI, I1HVH4_BRADI, I1HZY8_BRADI, I1IAB2_BRADI, I1IHI2_BRADI, I1ILR2_BRADI, I1ITB5_BRADI -> Multicopper oxidase, and Ferroportin-1
A0A0Q3HHW2, LOC100840590, I1GY03_BRADI, I1H219_BRADI, I1HBL0_BRADI, I1HIS1_BRADI, I1HVH4_BRADI, I1HZY8_BRADI, I1IAB2_BRADI, I1IHI2_BRADI, I1ILR2_BRADI -> Ferroportin-1, and Multicopper oxidase
I1GY03_BRADI, I1HBL0_BRADI, I1HIS1_BRADI, I1HZY8_BRADI, I1IHI2_BRADI -> Ferroportin-1, and Multicopper oxidase
LOC100821294, A0A2K2DII5, I1GVX7_BRADI, I1GZH9_BRADI, I1HNZ3_BRADI, I1HXQ7_BRADI, I1IFC9_BRADI -> Mixed, incl. P-type divalent copper transporter activity, and N6-(Delta2-isopentenyl)-adenosine 5-monophosphate phosphoribohydrolase activity
LOC100841146, A0A0Q3G5R3, LOC100821747, LOC100845239, A0A2K2CIT9, A0A2K2CT00, LOC100829010, I1GM84_BRADI, I1GR86_BRADI, I1GS02_BRADI, I1GSC4_BRADI, I1GUL3_BRADI, I1H077_BRADI, I1H533_BRADI, I1H578_BRADI, I1H5L5_BRADI, I1H9Y8_BRADI, I1HAJ1_BRADI, I1HB27_BRADI, I1HEZ4_BRADI, I1HGE5_BRADI, I1HK66_BRADI, I1HLH5_BRADI, I1HMF7_BRADI, I1HQ79_BRADI, I1HWA4_BRADI, I1I4P7_BRADI, I1I828_BRADI, I1IA98_BRADI, I1IBG7_BRADI, I1IDC3_BRADI, I1IK06_BRADI, I1IRB2_BRADI, I1ISV7_BRADI, I1IVQ1_BRADI -> pre-mRNA 3-splice site binding, and Nuclear speck
LOC100837670, I1H6Z9_BRADI, I1HTA9_BRADI, I1I829_BRADI, I1IC05_BRADI -> Laccase, third cupredoxin domain, and Regulation of flower development
LOC100841146, A0A0Q3G5R3, LOC100821747, A0A2K2CIT9, A0A2K2CT00, LOC100829010, I1GR86_BRADI, I1GS02_BRADI, I1GSC4_BRADI, I1H077_BRADI, I1H533_BRADI, I1H578_BRADI, I1H5L5_BRADI, I1H9Y8_BRADI, I1HAJ1_BRADI, I1HB27_BRADI, I1HEZ4_BRADI, I1HGE5_BRADI, I1HK66_BRADI, I1HLH5_BRADI, I1HMF7_BRADI, I1HQ79_BRADI, I1HWA4_BRADI, I1I828_BRADI, I1IBG7_BRADI, I1IDC3_BRADI, I1IK06_BRADI, I1IRB2_BRADI, I1ISV7_BRADI, I1IVQ1_BRADI -> U2AF complex, and Nuclear speck
LOC100836358, A0A0Q3PCW6, I1GVM0_BRADI, I1H481_BRADI, I1HFQ5_BRADI, I1HKN1_BRADI, I1HNK7_BRADI, I1HUY4_BRADI, I1HUZ0_BRADI, I1HW45_BRADI, I1HXX7_BRADI, I1J0K5_BRADI -> Mixed, incl. Methylesterase/Alpha-hydroxynitrile lyase, and Ascorbate oxidase homologue, first cupredoxin domain
A0A0Q3PCW6, I1HKN1_BRADI, I1HUY4_BRADI, I1HUZ0_BRADI, I1J0K5_BRADI -> Methylesterase/Alpha-hydroxynitrile lyase, and Quinone oxidoreductase/zeta-crystallin, conserved site
LOC100836358, I1GVM0_BRADI, I1H481_BRADI, I1HW45_BRADI, I1HXX7_BRADI -> Haemolysin-III related, and Ascorbate oxidase homologue, first cupredoxin domain
A0A2K2CIT9, I1GR86_BRADI, I1GS02_BRADI, I1GSC4_BRADI, I1H077_BRADI, I1H533_BRADI, I1H578_BRADI, I1H5L5_BRADI, I1HAJ1_BRADI, I1HB27_BRADI, I1HEZ4_BRADI, I1HK66_BRADI, I1HLH5_BRADI, I1HMF7_BRADI, I1HWA4_BRADI, I1I828_BRADI, I1IDC3_BRADI, I1IVQ1_BRADI -> Nuclear speck
A0A0Q3EXY9, A0A0Q3FB04, LOC100822027, LOC100823946, A0A0Q3HN49, LOC100828517, LOC100844783, LOC100826916, LOC100828183, LOC100830270, LOC100829673, LOC100826253, LOC100844120, LOC100844040, A0A2K2CNF9, A0A2K2CNH5, LOC106866603, LOC100821244, LOC100827033, I1GPQ2_BRADI, I1GQC6_BRADI, I1GQP0_BRADI, I1GT99_BRADI, I1GWN6_BRADI, I1GYS6_BRADI, I1H0C2_BRADI, I1H134_BRADI, I1H2I7_BRADI, I1H4N5_BRADI, I1H5J3_BRADI, I1H7Q9_BRADI, I1H7V5_BRADI, I1H7Y1_BRADI, I1H8C0_BRADI, I1HAA4_BRADI, I1HAE1_BRADI, I1HBN1_BRADI, I1HIN6_BRADI, I1HKN9_BRADI, I1HL88_BRADI, I1HLF9_BRADI, I1HMP0_BRADI, I1HR75_BRADI, I1HT69_BRADI, I1I071_BRADI, I1I1K7_BRADI, I1I749_BRADI, I1IDJ6_BRADI, I1IEJ8_BRADI, I1IEN5_BRADI, I1IFT8_BRADI, I1IH43_BRADI, I1IUG4_BRADI, I1IUT0_BRADI, I1IYG5_BRADI -> Mixed, incl. Zinc ion transport, and Cation efflux transmembrane domain superfamily
LOC100822027, LOC100823946, LOC100828517, LOC100844783, LOC100826916, LOC100828183, LOC100829673, LOC100826253, LOC100844040, A0A2K2CNF9, A0A2K2CNH5, LOC106866603, LOC100821244, I1GPQ2_BRADI, I1GQP0_BRADI, I1GT99_BRADI, I1H0C2_BRADI, I1H134_BRADI, I1H4N5_BRADI, I1H5J3_BRADI, I1H7Q9_BRADI, I1H7V5_BRADI, I1H7Y1_BRADI, I1HAA4_BRADI, I1HAE1_BRADI, I1HBN1_BRADI, I1HIN6_BRADI, I1HKN9_BRADI, I1HLF9_BRADI, I1HMP0_BRADI, I1HR75_BRADI, I1HT69_BRADI, I1I071_BRADI, I1I749_BRADI, I1IEN5_BRADI, I1IFT8_BRADI, I1IUT0_BRADI -> Mixed, incl. Cation efflux transmembrane domain superfamily, and Zinc/iron permease
LOC100822027, LOC100823946, LOC100828517, LOC100844783, LOC100828183, LOC100829673, LOC100826253, LOC100844040, A0A2K2CNF9, A0A2K2CNH5, LOC106866603, I1GPQ2_BRADI, I1GQP0_BRADI, I1GT99_BRADI, I1H0C2_BRADI, I1H5J3_BRADI, I1H7Q9_BRADI, I1H7V5_BRADI, I1H7Y1_BRADI, I1HAA4_BRADI, I1HBN1_BRADI, I1HIN6_BRADI, I1HKN9_BRADI, I1HLF9_BRADI, I1HMP0_BRADI, I1HR75_BRADI, I1HT69_BRADI, I1I071_BRADI, I1I749_BRADI, I1IEN5_BRADI, I1IFT8_BRADI, I1IUT0_BRADI -> Cation efflux transmembrane domain superfamily, and Zinc/iron permease
LOC100822027, LOC100823946, LOC100828517, LOC100844783, LOC100829673, LOC100844040, A0A2K2CNF9, A0A2K2CNH5, LOC106866603, I1GPQ2_BRADI, I1GQP0_BRADI, I1GT99_BRADI, I1H5J3_BRADI, I1H7Q9_BRADI, I1H7V5_BRADI, I1HAA4_BRADI, I1HBN1_BRADI, I1HKN9_BRADI, I1HLF9_BRADI, I1HMP0_BRADI, I1HR75_BRADI, I1I071_BRADI, I1I749_BRADI, I1IEN5_BRADI, I1IFT8_BRADI, I1IUT0_BRADI -> Cation efflux transmembrane domain superfamily, and Zinc/iron permease
LOC100823946, LOC100828517, LOC100844783, LOC100844040, A0A2K2CNF9, LOC106866603, I1GPQ2_BRADI, I1GQP0_BRADI, I1H5J3_BRADI, I1HAA4_BRADI, I1HBN1_BRADI, I1HKN9_BRADI, I1HLF9_BRADI, I1HMP0_BRADI, I1HR75_BRADI, I1I071_BRADI, I1I749_BRADI, I1IEN5_BRADI, I1IFT8_BRADI, I1IUT0_BRADI -> Zinc ion transport, and Dimerisation domain of Zinc Transporter
LOC100823946, LOC100828517, LOC100844783, LOC100844040, LOC106866603, I1GPQ2_BRADI, I1H5J3_BRADI, I1HAA4_BRADI, I1HBN1_BRADI, I1HKN9_BRADI, I1HLF9_BRADI, I1I071_BRADI, I1I749_BRADI, I1IFT8_BRADI, I1IUT0_BRADI -> Zinc ion transport
I1GR86_BRADI, I1GS02_BRADI, I1GSC4_BRADI, I1H533_BRADI, I1H578_BRADI, I1H5L5_BRADI, I1HAJ1_BRADI, I1HB27_BRADI, I1HLH5_BRADI, I1I828_BRADI, I1IDC3_BRADI -> Nuclear speck
LOC100828517, LOC100844040, I1H5J3_BRADI, I1I749_BRADI, I1IFT8_BRADI, I1IUT0_BRADI -> Zinc efflux and compartmentalization by the SLC30 family, and Cation efflux family
I1GPQ2_BRADI, I1HAA4_BRADI, I1HKN9_BRADI, I1HLF9_BRADI, I1I071_BRADI -> Zinc/iron permease
I1H578_BRADI, I1H5L5_BRADI, I1HB27_BRADI, I1I828_BRADI, I1IDC3_BRADI -> Nuclear speck
LOC100828183, LOC100826253, I1H0C2_BRADI, I1H7Y1_BRADI, I1HIN6_BRADI, I1HT69_BRADI -> Manganese:proton antiporter activity, and Ubiquitin carboxyl-terminal hydrolase
